Organism: Rattus norvegicus (translated from human by orthology)
Evidence: text mining, prediction, high-throughput screens or automatic expansion of pathway diagrams; not curated as such by hand

Text-mined or predicted regulation:
1. Transcription factors without a cited paper, each regulates transcription of [this gene product]: E2f4, Ets1, Hnf4a [PAZAR, DoRothEA confidence D]; Max [ENCODE-proximal]

Target: LOC134480843
Identifier: D3ZZH9